Il4i1
Organism: Rattus norvegicus (translated from human by orthology)
Identifier: D3ZN20

Regulation collected from pathway and interaction resources:
1. Signalling regulators without a cited paper, each inhibits Il4i1: A0A8I5ZN08, A0A8I6A4N8, A0A8I6AEQ7, A0A8I6ANZ6, A6KRA3, Ifna1, Ifna4l1, Ifng, LOC120103158, LOC120103159, LOC120103164 [Wang]
2. Foxp3 regulates transcription of Il4i1 [HTRIdb; PMID 20554955]